# IFNA5
Organism: Homo sapiens

Predicted complexes listed under this subunit:
- P01562, IFNA5, IFNA17 [hu.MAP3]